Pathway: Biosynthesis of siderophore group nonribosomal peptides - Phytobacter diazotrophicus
KEGG pathway pdz01053
Organism: Phytobacter diazotrophicus (Prokaryotes > Bacteria > Enterobacteria > Phytobacter)
Genes are placed on KEGG's reference pathway by orthology. The organism may not use every step.
Class: Metabolism > Metabolism of terpenoids and polyketides

Reactions:
* Chorismate <=> Isochorismate (R01717, EC 5.4.4.2). Catalysed by isochorismate synthase: entC (HHA33_20735); menaquinone-specific isochorismate synthase: menF (HHA33_10095).
* Isochorismate => (2S,3S)-2,3-Dihydro-2,3-dihydroxybenzoate. Isochorismate + H2O <=> (2S,3S)-2,3-Dihydro-2,3-dihydroxybenzoate + Pyruvate (R03037, EC 3.3.2.1). Catalysed by bifunctional isochorismate lyase / aryl carrier protein: HHA33_20725.
* (2S,3S)-2,3-Dihydro-2,3-dihydroxybenzoate => 2,3-Dihydroxybenzoate. (2S,3S)-2,3-Dihydro-2,3-dihydroxybenzoate + NAD+ <=> 2,3-Dihydroxybenzoate + NADH + H+ (R01505, EC 1.3.1.28). Catalysed by 2,3-dihydro-2,3-dihydroxybenzoate dehydrogenase: dhbA (HHA33_20720).
* 2,3-Dihydroxybenzoate => Enterochelin. 6 ATP + 3 2,3-Dihydroxybenzoate + 3 L-Serine <=> Enterochelin + 6 AMP + 6 Diphosphate (R07644, EC 6.3.2.14). Catalysed by bifunctional isochorismate lyase / aryl carrier protein: HHA33_20725; enterobactin synthetase component D / holo-[acyl-carrier protein] synthase: entD (HHA33_20785); 2,3-dihydroxybenzoate---[aryl-carrier protein] ligase: entE (HHA33_20730); L-serine---[L-seryl-carrier protein] ligase: entF (HHA33_20765).

Other genes on the map:
* /: holo-[acyl-carrier protein] synthase [EC:6.3.2.14 2.7.8.7]
* entH (HHA33_20715): proofreading thioesterase EntH [K24147]
